30131.t000102 targets (part 2 of 2)
Ricinus communis, PlantRegMap

Method: promoter scan with the factor's binding motif, no further support

Genes with the motif in their promoter, continued:
30131.t000187, 32152.t000001, 30009.t000008, 51598.t000002, 34714.t000002, 32828.t000001, 30804.t000001, 43495.t000001, 29138.t000002, 31314.t000001, 29767.t000001, 30634.t000003, 60030.t000001, 33382.t000001, 32382.t000002, 58219.t000002, 29848.t000075, 27672.t000001, 48884.t000001, 59950.t000001, 53926.t000001, 29801.t000160, 29026.t000002, 54100.t000002, 31083.t000003,
30912.t000001, 54425.t000002, 52611.t000002, 30748.t000001, 33675.t000001, 34297.t000002, 55046.t000001, 58888.t000002, 30976.t000001, 39284.t000002, 30833.t000001, 47581.t000001, 33163.t000001, 28966.t000009, 27580.t000001, 29923.t000016, 32871.t000001, 27409.t000002, 35404.t000001, 30597.t000003, 29822.t000106, 41527.t000001, 32759.t000001, 30180.t000001, 30213.t000004,
31185.t000002, 30966.t000002, 29932.t000005, 30003.t000018, 35440.t000001, 31409.t000002, 30054.t000014, 28883.t000020, 30147.t000673, 32164.t000003, 29087.t000002, 31218.t000001, 35853.t000001, 58886.t000002, 31736.t000001, 47432.t000001, 28944.t000003, 44360.t000001, 31422.t000001, 38001.t000001, 30154.t000027, 33535.t000002, 45299.t000001, 28067.t000004, 30898.t000001,
28422.t000001, 36037.t000001, 33134.t000001, 48823.t000002, 53615.t000001, 28961.t000002, 47882.t000002, 35848.t000001, 31464.t000001, 32711.t000002, 33544.t000002, 27380.t000004, 35398.t000003, 28438.t000002, 51566.t000002, 30963.t000001, 28327.t000004, 30773.t000001, 36320.t000001, 29411.t000001, 54962.t000002, 32430.t000001, 27472.t000007, 29830.t000049, 29299.t000001,
28330.t000001, 30658.t000002, 30202.t000015, 35149.t000001, 27645.t000002, 35281.t000001, 30180.t000030, 27472.t000022, 29912.t000258, 39351.t000001, 32465.t000001, 33005.t000001, 32909.t000001, 31419.t000001, 34172.t000001, 28373.t000003, 29637.t000045, 33938.t000002, 52997.t000001, 29950.t000020, 34522.t000003, 37325.t000001, 28647.t000002, 34763.t000001, 31885.t000002,
36339.t000001, 51811.t000002, 27462.t000002, 29439.t000004, 45703.t000001, 52785.t000001, 32656.t000001, 40233.t000001, 39703.t000001, 29848.t000216, 34446.t000001, 28382.t000003, 31632.t000002, 32997.t000002, 32492.t000002, 27733.t000001, 31870.t000001, 41764.t000001, 29983.t000055, 30169.t000200, 31967.t000002, 29916.t000003, 31644.t000001, 32823.t000001, 28140.t000003,
41315.t000001, 31643.t000001, 32372.t000001, 52043.t000001, 37861.t000002, 34734.t000001, 30645.t000001, 29737.t000022, 32902.t000001, 52116.t000001, 28796.t000002, 43556.t000002, 49355.t000001, 32213.t000002, 32949.t000002, 27880.t000002, 29822.t000042, 48423.t000001, 32269.t000001, 28920.t000003, 36002.t000002, 29747.t000036, 29706.t000010, 28334.t000003, 32265.t000001,
33391.t000001, 29703.t000053, 36053.t000001, 29702.t000006, 30068.t000066, 40126.t000001, 31409.t000003, 34811.t000002, 29598.t000014, 34359.t000001, 28996.t000001, 47909.t000002, 27490.t000002, 27935.t000003, 28082.t000004, 55775.t000001, 29154.t000009, 32859.t000003, 31012.t000002, 34382.t000001, 28596.t000001, 29176.t000005, 56958.t000002, 30561.t000003, 57265.t000001,
28675.t000001, 28812.t000001, 29920.t000003, 46385.t000002, 28065.t000001, 46760.t000001, 36924.t000001, 30004.t000011, 35486.t000004, 29056.t000004, 30771.t000001, 30025.t000007, 31457.t000001, 29462.t000004, 44638.t000002, 34270.t000002, 51078.t000001, 31547.t000001, 32642.t000001, 36534.t000001, 45552.t000001, 30426.t000002, 27371.t000002, 30338.t000001, 28941.t000001,
58479.t000001, 30138.t000073, 37861.t000001, 30170.t000297, 29669.t000047, 28998.t000001, 29917.t000048, 35880.t000002, 35045.t000001, 34898.t000001, 32670.t000001, 31113.t000001, 33948.t000001, 29851.t000055, 38030.t000002, 30967.t000001, 46263.t000001, 31618.t000002, 29805.t000055, 33537.t000001, 28806.t000006, 32424.t000001, 29647.t000079, 29475.t000011, 35316.t000001,
29932.t000011, 33612.t000001, 35220.t000003, 34382.t000002, 32563.t000001, 32381.t000003, 36690.t000001, 55307.t000001, 33819.t000003, 29883.t000016, 34027.t000001, 37784.t000001, 34254.t000003, 34172.t000003, 35950.t000002, 32313.t000002, 56178.t000001, 30138.t000246, 35561.t000001, 30310.t000002, 31745.t000002, 58888.t000001, 29031.t000002, 56427.t000002, 31187.t000002,
28838.t000010, 35471.t000001, 51603.t000001, 34735.t000002, 31282.t000001, 41190.t000001, 30147.t000288, 33053.t000002, 34238.t000003, 32081.t000001, 33079.t000002, 28414.t000001, 27438.t000001, 31921.t000001, 27732.t000001, 33907.t000001, 30206.t000008, 30068.t000076, 33698.t000001, 29930.t000021, 29929.t000290, 27431.t000007, 37274.t000001, 44462.t000002, 30367.t000001,
41069.t000001, 44335.t000001, 30089.t000006, 46834.t000001, 28493.t000002, 42352.t000002, 30131.t000384, 35793.t000001, 29056.t000005, 51840.t000001, 27619.t000001, 37131.t000001, 28065.t000003, 57066.t000001, 44878.t000001, 29586.t000005, 30169.t000172, 47375.t000001, 33005.t000003, 33312.t000002, 33434.t000001, 29629.t000054, 29904.t000096, 30162.t000028, 32749.t000001,
35272.t000001, 34852.t000002, 28858.t000002, 27878.t000001, 29844.t000100, 28678.t000002, 32151.t000002, 56853.t000002, 29207.t000002, 30199.t000016, 44650.t000002, 29596.t000003, 51919.t000001, 55621.t000002, 43571.t000001, 29726.t000176, 27575.t000002, 58778.t000001, 29742.t000010, 51711.t000003, 27390.t000001, 30131.t000045, 30066.t000001, 29647.t000072, 32526.t000003,
29129.t000001, 30146.t000053, 30444.t000002, 31922.t000001, 36227.t000001, 29933.t000059, 37768.t000001, 28565.t000014, 34522.t000002, 31375.t000001, 44742.t000001, 30128.t000463, 27628.t000003, 32556.t000001, 29033.t000002, 34719.t000001, 29804.t000037, 30042.t000029, 39614.t000001, 35094.t000002, 58751.t000001, 29031.t000003, 29726.t000201, 54100.t000001, 35512.t000001,
29907.t000006, 52526.t000004, 30162.t000033, 32740.t000001, 31230.t000001, 27464.t000003, 31392.t000002, 29844.t000184, 36472.t000001, 40362.t000001, 33925.t000001, 30733.t000002, 29527.t000001, 40142.t000001, 29822.t000023, 39284.t000001, 29827.t000069, 30128.t000170, 30169.t000031, 29382.t000001, 28550.t000001, 30073.t000071, 41854.t000001, 30750.t000001, 30174.t000052,
29100.t000003, 52297.t000002, 52471.t000002, 31256.t000002, 30725.t000002, 35969.t000001, 27567.t000004, 41420.t000001, 34343.t000001, 45999.t000001, 30171.t000001, 27394.t000008, 36215.t000001, 29633.t000035, 29888.t000018, 54067.t000002, 47935.t000001, 32901.t000001, 33947.t000001, 29703.t000025, 31028.t000001, 29751.t000117, 28493.t000001, 53704.t000001, 29221.t000004,
37581.t000001, 53916.t000002, 49530.t000002, 45361.t000001, 28768.t000005, 30147.t000514, 29889.t000049, 28943.t000001, 30147.t000472, 28279.t000003, 39903.t000001, 28802.t000006, 55459.t000001, 31890.t000002, 34151.t000001, 35135.t000001, 28842.t000007, 28043.t000003, 30267.t000001, 28592.t000001, 28545.t000002, 27527.t000001, 59109.t000001, 30147.t000711, 32289.t000001,
27556.t000001, 27777.t000013, 29756.t000033, 55098.t000001, 29804.t000014, 37478.t000001, 30190.t000203, 29734.t000006, 37151.t000002, 28082.t000001, 29374.t000002, 39111.t000001, 31293.t000002, 27561.t000011, 40643.t000001, 35464.t000002, 29026.t000001, 35543.t000002, 32649.t000002, 35371.t000002, 47630.t000001, 28740.t000001, 34453.t000002, 36662.t000001, 30169.t000368,
34907.t000002, 50477.t000001, 29904.t000145, 32244.t000002, 29917.t000050, 30730.t000001, 29794.t000131, 27669.t000001, 29958.t000002, 50131.t000002, 31556.t000001, 29889.t000083, 50514.t000002, 33593.t000001, 39578.t000001, 46950.t000001, 34919.t000001, 30170.t000183, 48016.t000001, 43447.t000002, 46754.t000001, 33374.t000001, 31563.t000002, 30598.t000002, 53030.t000002,
29889.t000163, 49994.t000002, 32825.t000002, 29942.t000028, 41139.t000002, 56923.t000002, 51102.t000001, 28532.t000002, 47040.t000002, 35547.t000002, 59403.t000001, 32999.t000003, 28069.t000003, 31294.t000002, 36019.t000001, 28333.t000030, 30766.t000001, 41782.t000002, 29728.t000029, 27859.t000004, 32616.t000002, 27739.t000001, 29647.t000117, 58857.t000001, 44773.t000001,
27839.t000004, 38404.t000001, 35730.t000001, 30174.t000170, 29904.t000002, 30040.t000002, 29813.t000099, 31163.t000001, 29709.t000032, 54281.t000001, 50428.t000001, 30190.t000265, 45878.t000001, 35249.t000002, 37501.t000002, 28082.t000005, 27930.t000002, 35826.t000002, 32308.t000001, 28555.t000002, 37151.t000001, 33863.t000002, 27431.t000006, 32826.t000001, 27934.t000004,
28633.t000002, 34973.t000003, 28466.t000001, 46083.t000001, 57794.t000001, 35692.t000001, 29927.t000035, 34735.t000004, 30055.t000095, 34931.t000001, 47401.t000001, 35486.t000002, 32299.t000002, 28629.t000001, 31846.t000001, 30302.t000001, 34225.t000001, 28156.t000002, 29908.t000005, 31848.t000001, 40735.t000001, 28403.t000003, 29315.t000003, 35031.t000001, 27859.t000002,
29176.t000007, 31440.t000002, 31867.t000001, 38140.t000002, 31279.t000002, 54885.t000002, 34518.t000001, 33001.t000002, 28901.t000003, 34627.t000003, 41246.t000001, 40097.t000001, 35782.t000001, 39736.t000001, 30147.t000714, 27645.t000001, 35261.t000002, 31193.t000001, 59859.t000001, 44773.t000002, 33275.t000001, 30153.t000010, 35197.t000001, 34542.t000001, 51011.t000001,
30078.t000072, 29315.t000001, 32439.t000001, 30870.t000001, 45138.t000001, 29854.t000021, 53507.t000001, 30174.t000171, 59297.t000001, 31966.t000001, 53572.t000001, 27475.t000001, 30005.t000027, 33458.t000002, 43325.t000001, 30006.t000010, 35518.t000001, 35434.t000002, 32289.t000002, 35885.t000003, 29986.t000049, 30174.t000081, 31587.t000001, 28751.t000001, 29728.t000022,
27608.t000001, 50794.t000001, 31848.t000002, 28591.t000001, 29164.t000003, 30169.t000315, 30544.t000001, 31236.t000001, 29801.t000177, 32670.t000002, 34880.t000002, 33907.t000002, 30734.t000001, 35280.t000001, 58886.t000003, 52677.t000002, 33674.t000001, 34023.t000001, 28550.t000002, 31349.t000001, 59110.t000001, 30063.t000033, 27859.t000003, 30265.t000002, 30146.t000132,
30147.t000423, 30147.t000096, 30169.t000235, 29883.t000046, 29848.t000159, 35852.t000001, 28331.t000005, 33486.t000001, 31435.t000001, 35462.t000001, 32769.t000001, 27672.t000004, 33261.t000001, 28334.t000002, 30147.t000263, 28435.t000001, 30636.t000001, 29761.t000010, 32381.t000002, 29022.t000001, 52266.t000001, 31924.t000001, 34610.t000001, 60098.t000001, 35958.t000001,
33349.t000002, 30155.t000024, 30075.t000051, 29732.t000009, 30316.t000001, 33231.t000002, 29851.t000100, 27708.t000001, 44673.t000001, 30226.t000042, 30076.t000009, 51713.t000001, 29917.t000061, 29986.t000003, 29848.t000260, 29819.t000002, 29912.t000137, 33079.t000001, 58479.t000002, 30428.t000001, 27586.t000002, 31403.t000001, 31560.t000001, 31392.t000001, 27530.t000001,
44684.t000002, 29031.t000006, 30284.t000002, 29676.t000061, 31412.t000002, 30634.t000001, 32762.t000002, 27431.t000005, 28382.t000002, 33256.t000001, 46640.t000001, 30493.t000002, 32539.t000001, 29794.t000024, 49854.t000001, 27471.t000003, 35450.t000001, 28320.t000013, 32870.t000001, 57390.t000002, 28521.t000003, 34340.t000002, 36444.t000001, 27472.t000018, 29657.t000002,
31459.t000001, 50720.t000001, 29736.t000083, 42494.t000001, 29221.t000003, 30525.t000001, 29669.t000039, 35052.t000001, 53212.t000001, 28000.t000001, 41055.t000001, 27518.t000002, 32164.t000002, 33526.t000002, 29726.t000115, 29848.t000107, 51138.t000001, 32336.t000001, 30204.t000021, 54921.t000001, 31025.t000002, 33510.t000001, 30347.t000001, 40218.t000001, 30476.t000001,
35992.t000001, 58465.t000001, 34884.t000001, 31025.t000001, 27595.t000002, 35738.t000001, 30353.t000001, 48075.t000001, 31058.t000001, 29933.t000062, 50227.t000001, 34920.t000003, 31118.t000001, 30170.t000369, 33450.t000001, 55305.t000002, 29986.t000068, 32281.t000001, 29164.t000001, 30055.t000010, 33699.t000002, 33296.t000002, 30889.t000001, 29711.t000006, 46946.t000001,
36270.t000001, 35944.t000002, 30174.t000103, 31168.t000001, 30256.t000002, 30863.t000002, 34717.t000001, 29929.t000090, 29840.t000013, 39941.t000001, 31618.t000001, 33208.t000001, 32966.t000001, 27676.t000001, 30312.t000001, 58580.t000002, 30929.t000002, 28944.t000004, 33064.t000002, 52677.t000001, 35286.t000001, 29908.t000101, 27623.t000003, 27653.t000001, 30966.t000001,
34979.t000001, 51871.t000001, 34823.t000002, 29785.t000007, 44217.t000001, 48030.t000001, 30147.t000646, 35558.t000001, 30068.t000040, 28616.t000006, 39444.t000001, 27444.t000003, 33353.t000001, 27630.t000001, 56647.t000002, 27914.t000009, 30131.t000154, 43220.t000001, 51722.t000001, 30373.t000001, 29666.t000059, 31905.t000001, 30689.t000001, 28580.t000001, 29646.t000047,
34675.t000001, 29758.t000027, 30846.t000001, 27567.t000003, 30455.t000002, 33776.t000001, 29729.t000007, 49767.t000001, 30193.t000015, 30128.t000181, 29929.t000009, 41347.t000002, 33410.t000001, 29681.t000050, 29851.t000018, 31655.t000001, 43471.t000001, 36412.t000001, 32244.t000004, 33821.t000002, 59806.t000002, 29726.t000195, 30098.t000010, 30099.t000006, 50823.t000001,
35661.t000001, 53815.t000001, 49854.t000003, 28889.t000002, 32049.t000001, 29330.t000002, 38781.t000001, 30189.t000025, 43718.t000001, 35507.t000002, 55290.t000001, 35585.t000001, 35800.t000001, 30147.t000701, 44054.t000001, 58830.t000002, 28356.t000003, 29609.t000001, 29912.t000314, 31256.t000001, 51012.t000001, 28962.t000024, 56894.t000001, 29983.t000073, 30779.t000002,
47890.t000001, 47401.t000002, 29912.t000040, 28678.t000001, 30687.t000001, 34832.t000002, 29820.t000033, 29889.t000073, 28537.t000001, 46616.t000001, 54522.t000002, 31152.t000001, 30552.t000002, 47744.t000001, 35489.t000001, 29994.t000006, 39802.t000002, 29271.t000001, 28327.t000009, 33273.t000002, 58996.t000001, 50119.t000001, 28918.t000001, 32999.t000001, 29751.t000007,
29100.t000005, 32810.t000002, 29815.t000009, 32301.t000001, 28756.t000002, 30695.t000002, 33278.t000001, 30209.t000033, 51468.t000001, 31726.t000001, 30633.t000002, 35220.t000002, 42338.t000001, 30170.t000467, 34079.t000001, 30003.t000023, 34473.t000001, 52016.t000001, 29351.t000003, 49906.t000001, 28505.t000001, 28941.t000003, 31185.t000001, 28466.t000002, 31053.t000001,
27983.t000006, 39672.t000001, 30074.t000037, 55721.t000001, 44650.t000001, 29848.t000166, 35707.t000002, 31415.t000001, 37396.t000001, 27749.t000004, 31309.t000001, 46385.t000003, 28976.t000004, 30450.t000002, 29822.t000064, 28961.t000003, 56427.t000001, 27497.t000002, 29912.t000161, 31730.t000002, 60098.t000002, 54665.t000001, 44011.t000002, 30521.t000001, 30359.t000003,
35209.t000002, 54165.t000002, 29912.t000099, 34756.t000001, 32013.t000002, 31360.t000001, 29757.t000023, 29586.t000022, 29841.t000053, 33535.t000001, 59435.t000001, 44525.t000003, 44852.t000002, 27688.t000003, 54206.t000001, 27471.t000023, 29815.t000007, 28003.t000007, 34399.t000001, 31745.t000003, 29634.t000075, 35828.t000001, 30008.t000013, 45681.t000002, 33507.t000001,
34387.t000002, 31922.t000002, 31012.t000001, 28920.t000002, 30072.t000023, 29836.t000016, 30174.t000038, 27770.t000002, 33632.t000001, 55481.t000002, 29912.t000060, 56923.t000001, 48823.t000001, 38800.t000001, 29168.t000023, 29869.t000021, 52136.t000001, 29681.t000051, 35923.t000001, 40411.t000001, 27839.t000003, 29822.t000136, 39420.t000002, 29838.t000092, 34129.t000001,
34550.t000002, 27477.t000002, 29709.t000035, 32191.t000001, 29633.t000034, 58944.t000001, 34387.t000001, 44054.t000002, 53642.t000001, 31926.t000001, 44876.t000001, 29900.t000058, 35505.t000001, 30147.t000051, 32108.t000001, 28346.t000001, 27749.t000005, 30078.t000027, 39803.t000001, 32650.t000002, 43183.t000001, 28992.t000001, 34652.t000001, 48640.t000001, 32244.t000003,
35174.t000002, 44599.t000001, 29852.t000013, 29119.t000003, 28996.t000002, 29917.t000007, 29804.t000061, 30200.t000011, 41759.t000001, 30190.t000393, 33659.t000001, 30675.t000001, 36596.t000001, 29923.t000015, 29900.t000056, 33651.t000001, 60395.t000002, 35681.t000002, 30170.t000288, 29784.t000010, 28176.t000002, 29866.t000004, 35973.t000001, 59722.t000001, 31100.t000001,
29221.t000001, 32382.t000004, 29411.t000003, 35473.t000002, 27431.t000004, 29815.t000008, 30170.t000520, 57242.t000001, 27823.t000003, 57925.t000001, 32633.t000001, 27839.t000002, 53553.t000002, 29751.t000047, 35909.t000001, 35396.t000002, 29992.t000039, 34537.t000002, 48774.t000001, 28226.t000049, 30075.t000036, 32152.t000003, 27384.t000003, 33333.t000002, 29726.t000167,
30040.t000008, 32862.t000001, 46035.t000001, 47132.t000001, 28323.t000003, 50997.t000002, 29619.t000001, 29912.t000136, 31102.t000002, 34377.t000003, 27983.t000003, 29758.t000040, 37799.t000002, 30131.t000275, 31925.t000001, 31608.t000002, 52408.t000001, 29838.t000006, 52796.t000001, 31679.t000001, 27659.t000001, 27472.t000001, 27847.t000003, 33015.t000002, 29701.t000032,
54321.t000001, 27883.t000005, 35072.t000001, 39114.t000001, 54757.t000002, 51811.t000001, 52297.t000001, 56315.t000002, 46758.t000001, 58113.t000002, 33983.t000001, 29900.t000064, 32164.t000001, 33018.t000001, 50447.t000001, 40455.t000001, 29196.t000002, 51797.t000001, 28422.t000002, 34495.t000001, 54900.t000001, 34235.t000003, 39802.t000001, 29738.t000044, 28020.t000002,
32194.t000001, 40133.t000001, 32564.t000002, 52652.t000001, 27595.t000001, 30146.t000112, 30068.t000119, 30054.t000027, 29196.t000003, 35033.t000001, 35256.t000001, 27509.t000003, 29680.t000072, 31082.t000001, 34589.t000002, 41699.t000001, 31969.t000001, 29889.t000097, 30074.t000034, 30799.t000002, 27391.t000001, 30128.t000359, 29797.t000003, 28810.t000003, 29762.t000021,
29033.t000003, 30093.t000009, 59180.t000001, 58860.t000001, 30190.t000024, 30989.t000001, 34826.t000001, 32299.t000001, 35002.t000001, 29630.t000032, 27585.t000004, 31603.t000001, 30122.t000002, 29822.t000076, 45290.t000001, 30170.t000668, 33527.t000001, 33804.t000002, 54071.t000001, 31009.t000001, 30068.t000007, 31557.t000002, 30225.t000041, 48625.t000001, 59259.t000001,
27490.t000004, 33569.t000001, 35885.t000002, 28777.t000001, 31886.t000001, 56893.t000001, 27628.t000002, 27629.t000002, 30076.t000181, 54171.t000001, 35192.t000001, 31743.t000001, 28946.t000001, 30131.t000415, 34234.t000001, 30131.t000164, 29792.t000005, 30903.t000002, 35107.t000001, 29648.t000039, 57381.t000001, 34529.t000002, 29980.t000002, 29687.t000016, 31561.t000002,
29506.t000002, 32622.t000001, 55040.t000001, 33267.t000001, 28723.t000001, 27654.t000001, 46207.t000002, 29883.t000044, 43540.t000002, 35371.t000001, 37684.t000001, 52918.t000001, 32308.t000002, 35518.t000002, 40709.t000001, 33566.t000003, 33451.t000001, 51228.t000002, 60567.t000001, 33826.t000002, 29675.t000003, 36163.t000001, 36299.t000001, 29703.t000086, 59145.t000002,
51908.t000001, 29736.t000090, 51960.t000001, 30607.t000002, 27718.t000005, 29346.t000003, 27588.t000002, 29751.t000073, 51265.t000001, 29724.t000035, 30634.t000002, 30564.t000001, 28812.t000003, 36116.t000001, 29950.t000051, 32509.t000001, 30171.t000004, 33328.t000002, 35908.t000002, 35098.t000001, 30128.t000018, 56178.t000002, 30169.t000359, 31167.t000002, 50021.t000001,
32568.t000001, 29912.t000117, 32307.t000001, 35805.t000001, 48142.t000001, 32159.t000002, 32507.t000001, 30665.t000001, 29647.t000086, 59111.t000001, 47025.t000001, 30147.t000157, 36743.t000001, 28231.t000003, 31102.t000001, 34608.t000001, 29950.t000004, 28740.t000002, 27586.t000001, 36096.t000002, 30589.t000002, 27496.t000004, 34677.t000002, 40772.t000003, 44738.t000001,
44820.t000001, 52869.t000001, 30221.t000043, 29742.t000018, 50352.t000002, 31438.t000002, 30128.t000407, 29844.t000202, 29126.t000002, 27440.t000001, 31976.t000001, 30147.t000048, 30313.t000001, 35861.t000001, 30217.t000010, 29680.t000093, 51430.t000002, 48817.t000002, 35543.t000001, 30463.t000001, 51636.t000002, 32450.t000001, 56393.t000002, 28324.t000012, 36055.t000001,
34806.t000001, 33582.t000001, 30147.t000736, 29780.t000076, 30068.t000055, 28082.t000002, 31910.t000002, 34818.t000001, 50826.t000002, 34677.t000003, 28374.t000002, 47909.t000001, 30128.t000078, 52778.t000001, 38390.t000002, 51602.t000001, 33878.t000001, 32823.t000002, 31173.t000001, 29412.t000002, 53691.t000001, 32237.t000002, 29908.t000195, 30111.t000035, 58455.t000001,
52526.t000003, 45655.t000001, 36246.t000001, 28860.t000001, 51598.t000001, 29739.t000065, 29071.t000001, 33128.t000002, 47198.t000001, 30389.t000001, 29977.t000004, 30039.t000014, 40142.t000002, 28577.t000003, 31328.t000001, 27851.t000001, 29666.t000004, 27983.t000002, 31556.t000002, 27394.t000004, 41955.t000002, 30607.t000001, 31222.t000001, 31969.t000002, 27914.t000002,
32465.t000002, 54332.t000001, 39934.t000002, 30500.t000002, 27958.t000002, 30360.t000001, 29660.t000023, 29912.t000139, 34714.t000001, 28901.t000005, 33412.t000002, 29820.t000031, 33098.t000001, 35351.t000001, 28049.t000017, 54965.t000001, 28714.t000005, 32445.t000001, 33958.t000002, 27473.t000001, 29739.t000170, 34356.t000002, 55371.t000001, 30658.t000001, 29851.t000141,
29842.t000136, 29869.t000001, 29801.t000055, 29844.t000057, 29029.t000004, 31573.t000001, 34658.t000003, 31985.t000001, 34222.t000001, 33958.t000001, 29841.t000021, 32300.t000002, 30169.t000304, 28944.t000002, 30008.t000005, 43328.t000002, 30048.t000011, 29736.t000052, 43593.t000001, 32294.t000002, 32997.t000001, 33566.t000001, 52098.t000001, 30278.t000001, 30180.t000046,
33231.t000001, 31778.t000001, 37151.t000003, 30147.t000731, 36406.t000001, 31202.t000002, 49384.t000001, 43559.t000001, 28226.t000039, 30143.t000026, 32697.t000002, 31751.t000001, 36989.t000001, 29638.t000029, 55621.t000001, 46607.t000002, 29739.t000047, 36466.t000002, 35939.t000001, 31814.t000001, 28201.t000002, 32910.t000001, 30444.t000001, 30418.t000001, 29588.t000038,
29154.t000011, 35625.t000001, 29838.t000094, 30205.t000031, 36054.t000001, 35913.t000002, 58219.t000001, 31782.t000002, 30174.t000176, 30076.t000099, 30027.t000040, 34153.t000001, 27674.t000001, 38761.t000001, 30174.t000522, 47455.t000002, 31461.t000001, 34902.t000001, 47961.t000001, 57818.t000001, 37854.t000001, 32706.t000001, 49169.t000001, 34424.t000001, 29736.t000007,
29929.t000165, 51198.t000002, 29634.t000078, 33499.t000001, 27556.t000004, 28368.t000002, 30155.t000010, 33875.t000001, 42431.t000001, 32188.t000002, 27518.t000001, 29764.t000008, 29957.t000011, 31608.t000001, 29680.t000073, 51000.t000002, 51233.t000001, 33545.t000001, 29736.t000061, 53094.t000002, 30055.t000013, 29706.t000021, 29827.t000148, 55879.t000001, 29830.t000004,
31825.t000002, 35966.t000001, 30445.t000002, 31192.t000001, 30074.t000074, 35869.t000001, 32775.t000002, 30799.t000001, 33259.t000001, 55994.t000001, 28944.t000001, 33671.t000001, 35792.t000002, 30616.t000001, 29869.t000005, 32463.t000002, 29983.t000084, 30765.t000002, 35396.t000001, 37750.t000001, 38068.t000001, 52734.t000001, 30726.t000003, 57372.t000002, 29912.t000261,
35212.t000001, 59962.t000001, 35595.t000001, 30838.t000002, 50731.t000002, 37471.t000001, 30408.t000001, 34163.t000002, 29950.t000026, 55693.t000002, 30169.t000201, 46755.t000001, 34734.t000002, 32226.t000002, 31927.t000001, 47690.t000001, 28644.t000019, 28323.t000001, 57390.t000001, 30365.t000001, 28809.t000003, 50853.t000001, 29801.t000178, 27810.t000029, 60103.t000001,
29583.t000005, 59090.t000001, 29910.t000018, 31863.t000001, 30138.t000141, 31092.t000001, 30170.t000033, 57681.t000001, 30183.t000034, 45655.t000002, 30059.t000012, 30074.t000005, 31565.t000001, 30137.t000004, 60495.t000001, 30099.t000078, 30076.t000270, 30487.t000002, 29693.t000029, 30169.t000270, 30174.t000507, 39417.t000001, 60451.t000001, 27472.t000015, 33569.t000002,
56393.t000001, 40360.t000001, 30174.t000563, 31391.t000001, 30190.t000517, 28901.t000004, 29785.t000027, 32769.t000002, 30674.t000001, 35859.t000001, 28489.t000003, 33060.t000001, 53229.t000001, 28662.t000002, 49104.t000001, 41550.t000002, 57796.t000001, 31077.t000002, 34605.t000001, 31345.t000001, 31067.t000001, 34092.t000002, 27476.t000001, 34857.t000001, 29647.t000050,
27812.t000003, 31334.t000001, 42337.t000001, 32735.t000001, 32780.t000002, 53094.t000001, 32479.t000001, 28325.t000003, 32354.t000001, 45358.t000001, 33407.t000001, 33707.t000001, 28740.t000003, 33323.t000002, 29062.t000001, 56517.t000001, 58829.t000002, 29851.t000085, 34801.t000001, 33943.t000001, 27391.t000002, 34357.t000002, 30136.t000044, 29100.t000002, 27883.t000002,
50224.t000002, 53030.t000001, 29029.t000003, 30170.t000639, 57574.t000003, 33210.t000002, 29844.t000024, 29923.t000031, 32806.t000001, 39803.t000002, 30848.t000001, 30004.t000010, 33464.t000001, 59263.t000001, 30868.t000001, 41973.t000002, 35751.t000002, 30170.t000382, 29848.t000037, 33761.t000002, 57280.t000002, 54675.t000001, 29610.t000019, 29983.t000124, 30955.t000001,
35096.t000001, 28072.t000002, 32027.t000002, 60609.t000001, 27766.t000006, 34920.t000002, 56615.t000001, 28675.t000003, 31890.t000001, 30959.t000001, 32408.t000001, 55556.t000002, 30549.t000001, 31129.t000001, 29646.t000003, 33452.t000001, 30128.t000214, 31066.t000001, 33521.t000002, 35462.t000002, 27973.t000004, 29625.t000005, 29050.t000003, 30170.t000449, 47221.t000001,
33464.t000002, 30129.t000005, 27490.t000001, 29964.t000004, 33036.t000001, 29883.t000077, 30765.t000001, 30076.t000260, 29196.t000004, 30357.t000001, 29360.t000002, 51529.t000001, 49590.t000002, 30032.t000007, 44777.t000002, 29701.t000016, 29641.t000022, 30190.t000383, 32506.t000001, 29645.t000003, 27689.t000004, 43315.t000001, 30131.t000365, 29122.t000001, 30170.t000607,
33100.t000002, 31827.t000001, 29976.t000021, 35899.t000001, 29916.t000012, 30712.t000001, 44362.t000001, 39952.t000001, 32286.t000001, 29780.t000041, 34973.t000002, 31063.t000002, 31301.t000001, 49644.t000001, 28422.t000004, 31471.t000002, 28554.t000004, 47147.t000001, 28081.t000003, 28644.t000037, 27910.t000002, 34936.t000001, 30068.t000009, 27668.t000001, 29842.t000052,
32143.t000001, 28959.t000005, 31742.t000001, 33161.t000002, 42525.t000001, 27605.t000003, 29822.t000093, 34377.t000001, 58671.t000002, 30683.t000002, 34826.t000002, 30776.t000001, 43780.t000002, 30733.t000001, 30074.t000059, 40709.t000002, 31641.t000001, 42064.t000002, 30138.t000043, 31141.t000001, 34453.t000001, 30174.t000134, 30073.t000077, 28065.t000006, 30190.t000266,
33388.t000001, 57148.t000001, 31181.t000001, 34515.t000002, 30138.t000126, 56269.t000001, 30170.t000766, 33414.t000002, 30131.t000383, 44932.t000002, 51171.t000001, 30156.t000029, 49994.t000001, 49539.t000001, 42645.t000001, 29974.t000010, 30750.t000002, 39114.t000002, 28815.t000001, 29764.t000023, 47961.t000002, 44295.t000001, 29646.t000050, 29732.t000011, 31055.t000001,
32463.t000001, 29176.t000002, 28565.t000002, 32815.t000002, 30872.t000001, 29863.t000035, 29739.t000190, 33960.t000001, 31451.t000002, 30682.t000001, 31036.t000002, 35878.t000002, 31168.t000002, 59458.t000001, 27747.t000006, 30131.t000006, 29264.t000001, 35073.t000002, 30190.t000249, 30131.t000238, 29629.t000025, 27629.t000003, 29848.t000208, 29031.t000004, 29827.t000118,
35281.t000002, 27386.t000002, 29780.t000028, 52913.t000001, 59848.t000001, 29840.t000025, 32276.t000001, 30147.t000585, 30935.t000002, 28555.t000001, 51482.t000001, 33387.t000002, 29596.t000028, 57238.t000001, 30910.t000001, 33323.t000001, 30818.t000001, 27990.t000002, 28403.t000001, 27371.t000004, 29929.t000285, 29598.t000027, 34259.t000002, 53948.t000001, 34657.t000001,
31179.t000001, 33064.t000001, 34235.t000002, 27835.t000002, 27699.t000012, 35013.t000002, 28443.t000002, 30190.t000411, 33309.t000002, 28110.t000001, 56884.t000001, 40048.t000002, 34730.t000001, 30677.t000001, 31968.t000001, 34673.t000001, 28072.t000004, 29904.t000001, 31270.t000001, 35899.t000002, 29693.t000045, 56861.t000001, 35492.t000001, 29739.t000028, 30726.t000002,
30098.t000001, 41226.t000002, 31507.t000001, 54390.t000001, 32284.t000001, 28949.t000002, 28883.t000026, 27580.t000002, 28514.t000001, 29933.t000058, 30142.t000025, 27571.t000001, 31711.t000001, 52209.t000001, 29100.t000001
